Organism: Modestobacter muralis. Proteins placed by automatic annotation (unreviewed entries).

Sub-pathway: UDP from UMP (UMPK route)
Step 1 of 1: UMP kinase (EC 2.7.4.22). Genes: GCU67_15480 (A0A6P0HEB9)
  UMP + ATP = UDP + ADP [RHEA:24400]

Sub-pathway: CTP from UDP
Step 2 of 2: CTP synthase (glutamine hydrolyzing) (EC 6.3.4.2). Genes: pyrG (GCU67_13020, A0A6P0H993)
  UTP + L-glutamine + ATP + H2O = CTP + L-glutamate + ADP + phosphate + 2 H(+) [RHEA:26426]
  L-glutamine + H2O = L-glutamate + NH4(+) [RHEA:15889]
  UTP + NH4(+) + ATP = CTP + ADP + phosphate + 2 H(+) [RHEA:16597]

Pathway: CTP biosynthesis via de novo pathway (pyrimidine metabolism) in Modestobacter muralis.
